Regulon: Bv1_005060_wsok targets (part 1 of 5)
Species: Beta vulgaris
Database: PlantRegMap
Method: promoter scan with the factor's binding motif, no further support

Genes with the motif in their promoter (7846):
Bv5_105140_pesz, Bv2_043470_mpia, Bv5_117280_iqfs, Bv4_093440_remc, Bv6_150200_jgri, Bv3_052040_qyay, Bv4_084230_zzyy, Bv9_210060_mexq, Bv6_153340_ryjy, Bv7_171800_gxyf, Bv4_096120_faoj, Bv2_042020_fiyw, Bv1_011630_mwgz, Bv2_037160_cgss, Bv2_044800_pzsi, Bv3_049810_zzmi, Bv_000070_zzqu, Bv1_005350_tmun, Bv1_014870_ezru, Bv_000851z18, Bv8_192820_kcsn, Bv3_050160_neua, Bv2_032500_ztjx, Bv1_022180_idkw, Bv2_025720_zxhf,
Bv7_164820_gyqi, Bv3_056280_ezki, Bv9_213250_fqrj, Bv2_044670_ufss, Bv8_198690_ehns, Bv8_183670_ymne, Bv9_216560_hxtz, Bv_012130_hnqh, Bv6_148451z2175, Bv1_014290_iccf, Bv_006610_hkkq, Bv8_186680_fswh, Bv8_199490_dkhi, Bv9_212540_wrur, Bv6_153670_nwzh, Bv4_092900_cxkx, Bv_012501z388, Bv3_066050_aotf, Bv6_151290_srhh, Bv_012071z372, Bv7_163480_fgmh, Bv2_024440_eetw, Bv9_211140_goft, Bv6_132910_cdga, Bv3_069640_mjfi,
Bv5_102370_xiuh, Bv9_215120_mmwp, Bv6_127570_zmtd, Bv6_148510_uguf, Bv2_032590_uxjc, Bv8_192300_qdso, Bv6_154960_dcss, Bv9_217550_pcux, Bv6_149420_ohkc, Bv2_040830_txzc, Bv4_081930_otaf, Bv7_160140_ozqs, Bv5_104190_rxof, Bv7_171190_fmmm, Bv9_203520_yopo, Bv_002510_sgmx, Bv9_203650_pnfz, Bv2_040460_yhms, Bv6_135720_amry, Bv4_086510_dekr, Bv3_066070_suio, Bv3_059030_cywe, Bv2_039740_hqko, Bv5_126150_sxat, Bv5_126210_qiqh,
Bv5_114110_pwme, Bv9_211190_kimi, Bv9_212140_cqpp, Bv_004680_xriq, Bv2_034470_mznu, Bv9_214560_mazm, Bv_030160_njgj, Bv3_065150_jnsm, Bv_007080_cjuy, Bv2_037470_ridj, Bv6_133080_drem, Bv5_122630_gagm, Bv4_079990_duqz, Bv4_089710_gfpt, Bv9_216660_uujg, Bv3_060860_tjfu, Bv6_138730_qjfw, Bv7_168261z2568, Bv5_108740_geyh, Bv6_137680_gzug, Bv1_011570_dmja, Bv7_166890_ajxr, Bv8_191390_hcgd, Bv4_097430_uchh, Bv2_032300_cgdn,
Bv_006530_uura, Bv4_094370_emgd, Bv2_024720_cdsm, Bv6_138661z1860, Bv2_045880_uyam, Bv4_071220_cfkg, Bv2_044100_adnu, Bv5_098760_twzi, Bv2_028550_emga, Bv1_008581z37, Bv4_086290_dmge, Bv3_069861z896, Bv4_090230_wafp, Bv7_166090_ukmq, Bv3_068670_snsf, Bv7_167790_qaah, Bv3_059571z759, Bv5_112010_hzyz, Bv6_148860_etan, Bv6_140010_nnez, Bv4_073540_qdge, Bv4_070960_ziqp, Bv3_065500_omra, Bv4_076590_spug, Bv4_071450_xogk,
Bv8_201680_epqi, Bv5_098870_zukd, Bv6_150960_turt, Bv2_042080_jedk, Bv_001621z44, Bv4_085660_fdjf, Bv7_172770_chra, Bv5_117160_ufxu, Bv1_004400_cioy, Bv3_066750_ziig, Bv3_060830_mrqd, Bv5_119641z1660, Bv9_208190_efdx, Bv4_096820_iheh, Bv7_173210_cfoj, Bv1_010200_snop, Bv7_162350_hsrq, Bv2_034600_ggen, Bv3_070710_awjy, Bv3_055130_kmjt, Bv5_125420_okmi, Bv5_106961z1381, Bv6_130900_zzra, Bv3_062880_oxtf, Bv7_178030_xpot,
Bv4_092460_qqro, Bv9_223050_zphn, Bv5_117560_spai, Bv1_002820_qeps, Bv1_022671z310, Bv5_118270_wwos, Bv_031380_tucr, Bv3_064410_xauq, Bv4_096751z1289, Bv8_189660_pqak, Bv5_101070_agyo, Bv3_052560_eytp, Bv_015910_tsmk, Bv6_154560_czku, Bv4_093041z1173, Bv3_058820_ydif, Bv1_021910_cuwx, Bv3_063370_ojif, Bv5_100990_dhah, Bv9_206940_fsam, Bv6_130880_ftcw, Bv5_101150_qmjs, Bv_016360_nrhj, Bv8_187890_yikp, Bv2_041500_qaqs,
Bv8_183610_cnzg, Bv8_201690_zahi, Bv4_091421z1142, Bv4_081100_dycn, Bv7_165120_hmxy, Bv4_087260_yeqh, Bv7_164201z2405, Bv_017691z832, Bv3_057811z733, Bv6_152920_xnqc, Bv5_113460_zztx, Bv6_144440_pxzf, Bv1_009971z48, Bv4_082050_mcii, Bv1_007700_zcga, Bv9_213780_dswk, Bv2_023910_zwxx, Bv4_090490_zpji, Bv6_153190_ekzy, Bv8_185781z2734, Bv1_004140_ayfy, Bv8_196610_tghy, Bv1_011090_fgfy, Bv5_105810_pzez, Bv1_018120_cdad,
Bv6_134760_xqcn, Bv6_131730_ktfi, Bv7_173240_gjoc, Bv_004910_fspq, Bv2_027400_oxrc, Bv5_102670_fqex, Bv3_069170_mghs, Bv7_166850_sqkr, Bv9_211640_ynak, Bv7_166840_fiew, Bv5_107320_dmhi, Bv1_003760_tkgz, Bv5_108980_qmcr, Bv7_177680_ufjh, Bv9_210810_mcrk, Bv2_023670_uwex, Bv2_034060_fdks, Bv2_039330_njww, Bv6_146750_xfqj, Bv6_135400_doij, Bv7_174320_zims, Bv7_168440_mmgr, Bv1_020790_fasd, Bv1_009390_drmw, Bv2_034050_gqeo,
Bv2_036971z424, Bv2_030730_pdej, Bv9_204360_saom, Bv6_146090_kigr, Bv5_125640_rrpy, Bv8_193500_exqs, Bv4_095020_icak, Bv6_144570_jpwq, Bv8_189680_kita, Bv6_151520_csfx, Bv9_209520_ymfx, Bv9_218470_rpxu, Bv7_176060_gpda, Bv4_078030_czgk, Bv7_163270_hthu, Bv1_005390_xmee, Bv6_146241z2131, Bv5_112980_aska, Bv6_130470_xdgk, Bv5_124380_uxsy, Bv6_145250_myrj, Bv9_203400_hmut, Bv8_202090_scii, Bv7_168960_shew, Bv4_076910_qwgf,
Bv5_126790_yejk, Bv_041500_pnuz, Bv3_059160_ongp, Bv5_104310_ixam, Bv4_079320_gsmr, Bv3_060310_cykg, Bv1_008140_szaz, Bv_004700_xatg, Bv3_059880_zssy, Bv7_165880_nito, Bv1_011391z82, Bv8_192610_ksfh, Bv9_213800_dsoi, Bv_000190_wwfm, Bv6_148560_jggh, Bv6_131590_qtjy, Bv_008710_qrwt, Bv7_172330_zcms, Bv5_124940_kzus, Bv2_024220_qian, Bv8_194540_xtuw, Bv4_092830_hkem, Bv1_008670_jmpr, Bv8_189600_iupj, Bv6_156400_wsie,
Bv6_153240_xunw, Bv8_187561z2780, Bv6_129000_nzzc, Bv6_131640_dakt, Bv6_149570_atec, Bv7_173420_tcjm, Bv1_000150_wzah, Bv5_116820_gfja, Bv7_166350_scxi, Bv6_134060_msid, Bv6_133420_uzry, Bv9_202660_nstj, Bv9_222260_pdzu, Bv2_030020_zwop, Bv_014000_jeqz, Bv2_025750_azsu, Bv4_079640_yozf, Bv7_177820_ggqo, Bv7_164911z2448, Bv4_078630_tspz, Bv_004270_cpwt, Bv6_156280_mafx, Bv6_137200_egky, Bv8_189250_dxcj, Bv5_108800_dgnr,
Bv3_060380_koim, Bv_007240_jxcn, Bv2_032860_rqef, Bv5_121880_touz, Bv7_164880_gukf, Bv2_029730_qxep, Bv_016831z664, Bv4_091330_mwcf, Bv6_141770_tpgx, Bv5_118100_kjot, Bv3_070050_jaci, Bv6_142771z1985, Bv5_111950_momh, Bv9_206500_zxkj, Bv5_122520_ndnw, Bv5_108590_gfqk, Bv6_156410_osjk, Bv3_056060_yknm, Bv9_205050_pznd, Bv2_047170_onjj, Bv1_014970_jqyp, Bv3_056770_wmxr, Bv5_103280_dcjp, Bv6_130630_prrx, Bv1_014060_gwsx,
Bv_019341z1142, Bv3_068030_qjki, Bv7_175270_mhgi, Bv8_191770_qmen, Bv1_020330_noer, Bv7_170510_utke, Bv9_220720_ahxi, Bv7_161100_ocxi, Bv7_160130_ygqf, Bv4_095930_adnp, Bv2_037280_mpnd, Bv6_132540_inaz, Bv2_029190_wssd, Bv5_115660_kjxz, Bv8_194730_eekr, Bv4_080740_zgoy, Bv6_142001z1949, Bv9_217030_wyxz, Bv7_169090_qhno, Bv_019821z1285, Bv5_116660_qihk, Bv9_210160_hrhf, Bv5_100630_zekf, Bv7_175790_dsuf, Bv8_200090_inix,
Bv2_037421z434, Bv4_076690_reof, Bv6_144211z2047, Bv7_176860_dyfr, Bv_028831z3086, Bv6_132030_hofd, Bv8_197880_wfum, Bv7_177420_qnsu, Bv5_121340_cuxq, Bv2_029330_kios, Bv1_011080_rcut, Bv2_031830_jdrx, Bv5_104990_sqjs, Bv6_151150_dakj, Bv7_171990_sxrm, Bv6_143320_ngqf, Bv4_083410_dkdg, Bv6_138980_ctxx, Bv8_198210_szdr, Bv4_075820_mkux, Bv4_082200_aqse, Bv5_107660_qtii, Bv6_151770_onoe, Bv8_182700_fodo, Bv2_038220_jsei,
Bv4_087040_oegz, Bv_016431z601, Bv5_102110_qyme, Bv2_040600_ncpr, Bv4_079620_wxjf, Bv6_147670_kwfr, Bv5_097770_utnr, Bv3_067880_htun, Bv9_204560_tcci, Bv7_168370_ixzw, Bv_012791z397, Bv1_017090_axnd, Bv1_020871z267, Bv2_037860_oedg, Bv5_112530_odzt, Bv8_200701z2964, Bv2_030310_xfcj, Bv4_096520_xqpd, Bv4_082460_iacs, Bv4_086810_ozwj, Bv8_190650_zzhs, Bv5_103660_nxgt, Bv1_004070_xhsz, Bv4_097631z1308, Bv3_066790_qxgt,
Bv5_119840_oyrc, Bv9_208930_krcq, Bv1_015260_dojo, Bv4_090260_jkez, Bv1_022450_ieyq, Bv9_205920_axss, Bv_010891z339, Bv7_167540_piao, Bv8_188140_iwdd, Bv1_003110_ouma, Bv3_053980_qhmi, Bv_003270_tkam, Bv7_170490_xazn, Bv3_051740_jojw, Bv4_095350_xxiq, Bv4_084420_gdoa, Bv7_180300_fqga, Bv3_054970_hfjn, Bv4_083940_zjpq, Bv8_196750_hqcg, Bv3_066051z815, Bv9_214810_jjji, Bv3_054350_kdip, Bv8_182260_yuou, Bv6_143730_mggd,
Bv4_072710_idnf, Bv3_067330_geyj, Bv6_149160_jraq, Bv6_152480_unuh, Bv9_203441z3019, Bv4_092040_hkof, Bv2_027530_rmdf, Bv_014050_gxgw, Bv2_037920_asug, Bv4_082170_ydmw, Bv6_147430_qdpu, Bv6_152650_wmri, Bv2_033010_pnos, Bv6_127400_tmwx, Bv7_173160_ajon, Bv6_137410_jqmj, Bv7_164481z2418, Bv4_094730_pwkh, Bv7_163841z2384, Bv9_206460_xwjp, Bv7_176940_irqf, Bv6_135560_wyxk, Bv5_122730_rzjg, Bv5_098020_fxrn, Bv4_084470_okdq,
Bv1_014231z202, Bv_018361z945, Bv4_094160_ojnf, Bv6_136170_gphr, Bv5_124141z1695, Bv1_000660_mpuq, Bv9_210270_ygzg, Bv6_150560_caxm, Bv5_120450_ggfc, Bv_013610_fxda, Bv2_035910_omyn, Bv2_031260_nhju, Bv7_167780_puip, Bv6_134920_pwcj, Bv5_111670_mcps, Bv9_213130_mutw, Bv8_195900_gnph, Bv3_070080_jtqn, Bv6_155400_qrdz, Bv3_069500_xxgs, Bv1_023280_kngz, Bv_020651z1396, Bv1_021670_oyae, Bv6_142480_ssxg, Bv2_024050_zrcq,
Bv3_059690_gaup, Bv3_063780_ysek, Bv6_148230_nsuc, Bv_032591z4131, Bv4_097000_hmgm, Bv4_080720_kgxf, Bv7_180000_eoqx, Bv3_053740_wtqc, Bv1_008630_pooe, Bv8_188560_unzu, Bv4_077110_ricr, Bv5_116761z1644, Bv3_058990_amoc, Bv8_186300_wzfe, Bv9_225670_idgq, Bv2_031330_woxa, Bv2_031060_ysxm, Bv4_075280_jgnp, Bv1_009210_azut, Bv4_089790_hkff, Bv3_059480_uiad, Bv5_126391z1769, Bv1_007450_hfos, Bv4_097330_idtg, Bv2_041070_mhzt,
Bv2_043400_msgr, Bv1_003370_nxxs, Bv5_103650_uidt, Bv7_163890_uexd, Bv_034000_gkeu, Bv9_210880_etud, Bv_009910_jcmg, Bv5_101050_ghmz, Bv8_199180_orei, Bv2_037060_rjzq, Bv4_076780_nxng, Bv9_215350_xwgq, Bv_011950_rigg, Bv4_083890_jjmx, Bv_009351z285, Bv5_109990_ygoi, Bv4_080870_pqny, Bv7_161761z2326, Bv5_110191z1476, Bv2_027020_qtpw, Bv1_018900_ikat, Bv8_187670_auze, Bv3_057090_jpgy, Bv1_003150_rgik, Bv1_018720_ckug,
Bv9_225730_ygos, Bv7_163390_mcip, Bv5_109050_pakw, Bv7_168170_xerf, Bv_037791z6110, Bv6_143680_qhfu, Bv9_216180_hmri, Bv_002200_jshe, Bv9_221330_dohi, Bv5_100200_eejc, Bv9_207200_sawp, Bv1_010580_mkge, Bv2_035310_dqes, Bv8_192240_pkmt, Bv6_140640_cskj, Bv9_210930_kwfz, Bv1_010650_gfpg, Bv_000471z6, Bv8_188110_mcho, Bv5_112360_csje, Bv9_222620_komk, Bv7_180491z2688, Bv8_192630_anyr, Bv_010270_ngxg, Bv7_174490_mcjg,
Bv7_175160_upkn, Bv_034201z4696, Bv4_075140_xepo, Bv_010510_emcw, Bv7_173520_fwzk, Bv7_167260_gepe, Bv3_054940_jtwf, Bv4_074830_kzem, Bv1_015330_ayoi, Bv9_212031z3268, Bv6_149810_hkhk, Bv9_205740_xppn, Bv6_134190_iwje, Bv5_105610_trfn, Bv8_196940_rtcu, Bv4_084330_ugoh, Bv8_180950_cidq, Bv7_162790_awaf, Bv3_069730_ppkh, Bv3_068200_fdhu, Bv_004180_wmtd, Bv2_034610_isod, Bv9_216810_kdkg, Bv4_097131z1294, Bv4_081150_keky,
Bv1_006000_fsif, Bv5_113860_pfqy, Bv9_214360_uqro, Bv9_204990_pdpo, Bv5_111710_hswd, Bv6_146440_sgie, Bv3_069221z880, Bv1_002240_rapp, Bv2_044830_gkdo, Bv4_077430_dwff, Bv5_109080_fdxc, Bv6_129160_fwde, Bv9_212210_mowd, Bv3_060930_onfe, Bv7_174550_ghkf, Bv7_162230_sqdq, Bv6_142010_npsj, Bv3_057600_injo, Bv_003460_phqp, Bv3_060020_yuyg, Bv7_174060_uxfk, Bv8_197280_tuhe, Bv2_026880_tzyr, Bv9_220880_hnnr, Bv9_217450_dkdw,
Bv2_033500_xhhk, Bv4_079670_ajrx, Bv5_109550_ycec, Bv6_134460_xssq, Bv5_122570_rchn, Bv6_143900_jtej, Bv_003490_kwor, Bv7_163860_ewir, Bv4_084000_tocd, Bv5_110170_udmh, Bv7_163090_qyhx, Bv2_031900_dtgk, Bv5_107950_odst, Bv6_140760_qaxa, Bv4_082690_qwdy, Bv4_092750_spjf, Bv6_153400_ksoe, Bv9_217280_zecq, Bv2_030820_uzuf, Bv1_009510_hfps, Bv9_225411z3364, Bv2_027630_yiig, Bv5_120410_tica, Bv8_190340_eqhx, Bv5_103900_psxa,
Bv2_030960_kagn, Bv2_039101z500, Bv8_193470_ezfs, Bv7_173810_grhk, Bv5_116490_hjuo, Bv6_154330_cnhx, Bv4_073560_yegi, Bv2_039851z542, Bv6_153700_qttn, Bv3_066410_qaju, Bv9_213970_qncm, Bv1_014820_xsjz, Bv1_006170_fdyj, Bv1_019230_qpkq, Bv3_055500_scor, Bv6_151580_dcqi, Bv1_004110_eiyp, Bv6_146260_nosy, Bv7_161170_rmhx, Bv_001531z42, Bv1_004980_jaoq, Bv_007201z222, Bv5_109600_npwy, Bv6_134860_fctz, Bv_036661z5618,
Bv6_149870_amri, Bv8_189551z2878, Bv1_013321z161, Bv5_114560_gpnp, Bv6_133090_trtp, Bv1_020230_ssoy, Bv_024001z2046, Bv5_127041z1792, Bv1_004430_ogpg, Bv3_067001z825, Bv8_196990_guwj, Bv5_123180_zish, Bv2_044970_hhqr, Bv5_121570_njdo, Bv2_030180_spho, Bv2_028280_dphw, Bv4_084630_mioq, Bv5_105961z1366, Bv3_058900_wddx, Bv7_179931z2671, Bv6_142260_aptn, Bv5_114570_rjfq, Bv7_164310_fjhf, Bv4_070910_qwod, Bv6_136450_zgik,
Bv9_206020_orun, Bv_016530_cizx, Bv3_067590_npqs, Bv6_136870_ewdh, Bv1_001040_xizw, Bv5_120050_qihp, Bv5_104120_hxtn, Bv5_107981z1406, Bv_015281z517, Bv2_042570_epif, Bv9_211430_oict, Bv5_121540_pprh, Bv7_159040_xqku, Bv1_000920_frfm, Bv9_225840_iyth, Bv9_207870_goyq, Bv1_014170_yzgr, Bv5_126700_qfgr, Bv4_084150_zhme, Bv8_189151z2861, Bv6_136840_kdwc, Bv6_137600_fszp, Bv5_108300_kmpu, Bv6_139601z1873, Bv1_008500_eeun,
Bv2_023960_jwgd, Bv9_220280_uokx, Bv7_165990_zitp, Bv_037920_ueng, Bv1_017100_ksmd, Bv4_091750_rown, Bv8_182220_noqg, Bv5_113890_romz, Bv9_224070_ycao, Bv6_154080_oyfp, Bv6_133400_kmki, Bv3_061590_skks, Bv5_121690_pcei, Bv2_039100_tqks, Bv9_217520_nime, Bv7_175480_ducj, Bv7_167280_dfda, Bv_008920_azsn, Bv5_125231z1728, Bv2_031970_koma, Bv8_189300_qxkz, Bv1_021450_pxzj, Bv9_217290_hqxy, Bv8_189731z2883, Bv2_039060_whdc,
Bv6_127260_etpz, Bv7_165000_nooe, Bv3_055270_hcaq, Bv2_024170_sexp, Bv4_074670_pwzg, Bv5_126360_tszp, Bv9_218400_gupp, Bv_011260_rgms, Bv7_164460_njej, Bv5_121440_znsi, Bv3_055880_fewo, Bv8_187631z2790, Bv1_023210_chuj, Bv8_184630_gaes, Bv8_197080_ncun, Bv5_109840_tuqj, Bv6_146290_xzxu, Bv5_124670_zcur, Bv9_219680_utem, Bv3_055890_dxrz, Bv9_205191z3051, Bv5_121490_pmhg, Bv8_199220_jgpr, Bv7_156610_uuer, Bv5_115540_kgkw,
Bv1_021371z277, Bv9_214280_rudo, Bv4_092590_cwni, Bv_005720_neoc, Bv5_112830_xnkw, Bv5_097810_jkfh, Bv1_012401z111, Bv3_067570_fmdf, Bv7_156670_fzfi, Bv2_024010_oxac, Bv4_072190_xxpg, Bv8_190030_tehe, Bv1_022510_rtqk, Bv5_116230_ntjn, Bv7_175520_crsp, Bv7_171140_qwks, Bv_007090_hqsj, Bv3_069830_chfo, Bv5_106000_uksz, Bv3_060880_rceh, Bv6_155300_gcma, Bv7_162091z2336, Bv_013771z431, Bv1_018960_ecjz, Bv8_188141z2824,
Bv7_160040_kepw, Bv_007180_ntky, Bv9_202570_xpft, Bv2_039900_rrko, Bv7_180040_fjcz, Bv4_095030_ntko, Bv5_103010_rkhi, Bv_001980_cqef, Bv2_047650_jrpi, Bv7_160700_mwox, Bv1_016271z234, Bv8_202180_fnce, Bv2_036760_itnn, Bv2_032010_yngr, Bv4_095140_ondm, Bv9_211500_wxdt, Bv4_095620_zjad, Bv_009300_xpqm, Bv6_150140_omea, Bv5_102040_jzjn, Bv9_202461z3013, Bv5_117200_jrak, Bv3_068981z869, Bv2_041051z566, Bv6_130260_rphg,
Bv7_172920_otpx, Bv2_043130_dqrz, Bv2_038510_ariz, Bv2_030270_owse, Bv2_046481z635, Bv5_108820_jyut, Bv_002151z68, Bv6_148260_trah, Bv4_075670_dshs, Bv5_122650_dkea, Bv7_163460_jmqz, Bv9_209240_nxdc, Bv1_022190_dxhq, Bv6_128430_zzyk, Bv8_200500_awwg, Bv2_023720_ezys, Bv5_124250_fawu, Bv2_027590_uyzx, Bv2_037070_iuww, Bv7_172820_keud, Bv4_095060_fcna, Bv4_084240_ssrf, Bv6_154940_kksn, Bv8_196900_innk, Bv6_139600_megx,
Bv2_040940_mjaj, Bv3_065080_hrrq, Bv5_108510_yagc, Bv9_220520_simc, Bv5_111520_aead, Bv4_076220_ewfn, Bv_013710_pyxr, Bv1_006150_pykt, Bv5_121280_hnkw, Bv3_070111z914, Bv7_175540_mdof, Bv_012640_iicn, Bv3_068850_inxw, Bv7_174760_nyyw, Bv6_154770_kcxz, Bv9_206080_taru, Bv2_033240_kpqu, Bv8_196380_nsaq, Bv5_123580_mnrx, Bv9_209731z3206, Bv_001970_qoqj, Bv3_055810_dcmr, Bv_005491z165, Bv3_068290_fqpc, Bv5_111910_kete,
Bv3_062940_apef, Bv3_064510_cuhj, Bv5_119660_pzow, Bv1_007641z26, Bv7_161131z2310, Bv6_146000_mafn, Bv5_116180_zadw, Bv7_168740_ittz, Bv7_159250_dour, Bv5_112391z1568, Bv8_193000_jmzj, Bv1_010110_fuzd, Bv9_220270_unme, Bv6_129530_oeja, Bv_007480_aapr, Bv7_177200_rpmo, Bv8_199960_acjr, Bv4_085310_xfwu, Bv5_116860_caxr, Bv5_111070_xuwq, Bv8_199451z2948, Bv9_207911z3136, Bv9_205120_hcow, Bv3_059620_npjf, Bv2_039860_wscn,
Bv4_077150_kugr, Bv4_072400_zmth, Bv5_110940_kdhg, Bv4_097420_ugqa, Bv2_025070_iisn, Bv2_035000_grct, Bv1_007600_pdws, Bv5_097740_ishz, Bv6_143230_kszc, Bv2_024730_yefo, Bv3_062761z803, Bv3_051400_njfj, Bv2_029210_mrro, Bv7_160680_tjji, Bv4_086411z1080, Bv8_192600_eejo, Bv9_208590_puum, Bv6_154370_owwu, Bv6_156150_pmme, Bv1_011961z95, Bv9_211030_encd, Bv8_188620_zsor, Bv1_011670_nwdc, Bv1_002350_xqrc, Bv4_094900_wsip,
Bv2_031870_hreu, Bv_006520_rqwr, Bv8_197400_guce, Bv3_070731z933, Bv7_161740_moqd, Bv_002090_jryj, Bv3_065550_whqs, Bv8_184220_kdni, Bv_000901z23, Bv6_140880_gatu, Bv2_030590_mryg, Bv6_140800_uwgq, Bv4_075730_oajz, Bv6_138630_gskf, Bv7_165511z2468, Bv1_022070_hgze, Bv4_093480_aewz, Bv9_214170_mhkk, Bv7_176160_wntt, Bv9_222601z3334, Bv1_012340_eawy, Bv5_112961z1600, Bv7_179970_xohp, Bv_000420_retr, Bv3_070650_qjhn,
Bv2_024230_jayh, Bv4_092510_oiop, Bv2_031160_fxkg, Bv7_163561z2377, Bv6_147330_zmpy, Bv4_088600_uoqg, Bv_009840_edud, Bv5_126080_tidn, Bv3_066000_riyk, Bv5_107980_ophq, Bv6_153630_fukg, Bv2_035210_phpx, Bv1_003470_ghtq, Bv4_083530_fysu, Bv9_202540_dedp, Bv3_064910_jhrt, Bv9_213660_ocpj, Bv4_087510_pjsf, Bv1_020350_jdhh, Bv4_095281z1235, Bv2_037400_fakg, Bv7_164201z2407, Bv9_205610_ofhn, Bv4_093560_wiiu, Bv5_112580_jsaz,
Bv6_139590_wifi, Bv7_158620_gkmy, Bv1_008440_zwxs, Bv5_103570_rjqt, Bv3_051420_ggdn, Bv2_040490_skyo, Bv9_224010_fwoz, Bv7_166660_uiiq, Bv8_192340_gejc, Bv1_014370_ynwg, Bv2_029080_eyer, Bv8_184240_fukn, Bv8_191610_dhfg, Bv6_146140_sqpm, Bv1_005380_uwpa, Bv4_071150_tixd, Bv2_043970_zonf, Bv9_222580_xiuj, Bv8_197620_cngg, Bv6_136471z1825, Bv6_136340_zjog, Bv9_213640_jdfd, Bv6_132400_qzuh, Bv_042620_mksg, Bv3_061310_pcyo,
Bv4_096960_cpou, Bv8_181200_pssw, Bv3_061020_uqxg, Bv5_115100_jekc, Bv7_168940_pnhe, Bv7_160950_yjzu, Bv7_179320_ogrd, Bv5_126071z1753, Bv3_054920_podx, Bv1_006940_paof, Bv5_102000_ztyn, Bv2_023940_pwrn, Bv6_144270_qfot, Bv1_011640_nuic, Bv6_146411z2134, Bv4_084030_exhz, Bv4_077460_cqri, Bv5_112800_zmyf, Bv2_037740_retg, Bv3_049110_qgnh, Bv3_070540_jexa, Bv7_166270_qudc, Bv4_085980_ujsz, Bv3_054390_koft, Bv6_135460_cdow,
Bv3_069620_wune, Bv6_136280_xwqa, Bv2_029390_tqmm, Bv5_109920_wtzp, Bv4_096810_gsnr, Bv6_148240_ajye, Bv3_065360_dzzz, Bv9_223520_nfen, Bv5_106410_jenq, Bv4_078810_uoeh, Bv2_031740_mpzw, Bv9_216990_pyim, Bv9_202260_yfck, Bv2_041691z577, Bv4_071460_ztpw, Bv_002581z89, Bv6_136860_nzis, Bv8_190630_ogus, Bv5_109171z1435, Bv_019671z1228, Bv6_155140_pozo, Bv6_136240_xjix, Bv9_216740_ugfc, Bv2_041420_uzpa, Bv_006700_yiux,
Bv1_013240_jryh, Bv7_175060_razt, Bv_014021z448, Bv4_087310_exit, Bv1_019240_einu, Bv4_076290_hmfk, Bv6_129720_rcjq, Bv1_007090_skmg, Bv_032451z4088, Bv7_169460_ujyx, Bv7_164510_npfm, Bv2_033400_ghzx, Bv8_201810_qdzz, Bv7_178500_eosp, Bv9_202850_cemy, Bv3_052440_uydf, Bv3_053210_uafg, Bv1_001250_azqs, Bv_015601z534, Bv1_001340_qdto, Bv3_052490_jmrj, Bv3_066800_cxeg, Bv3_051940_cfcm, Bv5_104600_ssrc, Bv4_094620_xgfa,
Bv2_025630_ghsd, Bv4_085650_copm, Bv9_218620_rcoy, Bv1_021940_qrno, Bv8_200761z2969, Bv2_035250_xtct, Bv8_195090_ncfi, Bv8_198440_miei, Bv1_020980_okxs, Bv8_185461z2730, Bv5_121510_iogq, Bv6_141131z1915, Bv4_081530_kikr, Bv9_224200_hxwd, Bv9_205380_pzcg, Bv7_177330_jhay, Bv2_027780_rcgr, Bv3_064090_nyck, Bv3_051460_jamo, Bv6_145570_mgtt, Bv4_095321z1238, Bv_014761z486, Bv_005680_ikut, Bv5_104880_ocde, Bv1_020750_eghq,
Bv_038721z6533, Bv_005880_kwqc, Bv8_192330_uxda, Bv9_225330_mraz, Bv_018550_hshg, Bv8_188761z2849, Bv1_008950_gadr, Bv3_061880_tcom, Bv7_169010_nztm, Bv3_066831z823, Bv7_170610_mkwz, Bv4_093710_ihwc, Bv2_033260_mfgp, Bv_011791z362, Bv2_037871z457, Bv6_133780_ykfq, Bv1_004490_tyfq, Bv6_153310_kzwo, Bv6_149800_twmz, Bv4_072120_puin, Bv1_017390_ogpc, Bv1_005830_tcsw, Bv3_069990_sghj, Bv8_195920_chqr, Bv9_212320_ficn,
Bv1_002460_ypey, Bv_004840_mtog, Bv3_052910_ozog, Bv2_036000_waxk, Bv4_080020_einh, Bv6_138051z1846, Bv1_012051z100, Bv7_159500_weqy, Bv7_157310_kkqn, Bv_004310_eiqd, Bv_002180_kjfx, Bv8_192781z2923, Bv7_168230_qydw, Bv2_034380_pgqw, Bv5_101560_expo, Bv2_032271z364, Bv9_220240_nxwn, Bv6_128120_yfds, Bv4_089360_syik, Bv9_207010_feqc, Bv3_053490_ipgs, Bv5_123930_gqnu, Bv9_204830_nkee, Bv5_110240_psis, Bv_016160_sfod,
Bv_004551z149, Bv_005860_ojsx, Bv2_033590_mnsp, Bv2_031050_ksmi, Bv5_100020_upzj, Bv3_056620_aehg, Bv3_066540_sqpz, Bv4_083470_nphg, Bv6_146210_sxcq, Bv6_134730_cgqq, Bv7_168820_kkpi, Bv2_043100_ehwi, Bv_007350_ozzh, Bv1_011870_rmyf, Bv3_067750_qqoq, Bv6_140370_wrkz, Bv4_072150_ucdn, Bv6_155551z2214, Bv_009130_ikhh, Bv5_113120_cwcj, Bv8_184620_knxz, Bv6_144830_iwgs, Bv8_186701z2747, Bv7_171640_akwm, Bv2_025270_morf,
Bv3_066930_ftiy, Bv3_063350_hhcj, Bv6_128900_npwc, Bv8_196860_akgk, Bv3_064280_yoer, Bv5_111220_daqd, Bv7_175590_ysma, Bv_016411z593, Bv4_097360_yefj, Bv1_017510_akrj, Bv7_167600_zstn, Bv9_202700_huxy, Bv5_117080_xahf, Bv3_061640_umpm, Bv3_056580_tqet, Bv3_067600_zmhi, Bv5_101061z1322, Bv3_055080_qdqj, Bv7_171440_mzax, Bv1_021770_sdpm, Bv3_063760_dggh, Bv8_181900_nuhp, Bv2_041600_hwqq, Bv3_048300_dzzg, Bv3_048720_gknf,
Bv_022460_jscq, Bv2_046750_sdzn, Bv8_184110_njkc, Bv5_102450_txjr, Bv1_002580_pggp, Bv7_157750_uhyz, Bv1_020501z252, Bv5_120390_cyqn, Bv2_024890_qqsu, Bv7_159790_ftfc, Bv4_072530_migu, Bv4_084180_ycnc, Bv5_103270_xkuj, Bv8_196260_ukur, Bv6_142520_gqzj, Bv9_221310_pdfw, Bv3_051950_hhqo, Bv8_186720_sdhx, Bv2_042610_cemu, Bv8_181550_syhe, Bv7_163131z2357, Bv_003970_ujec, Bv4_096771z1290, Bv6_133930_cowj, Bv_010820_snrf,
Bv3_059150_zokm, Bv8_201370_azqe, Bv_028701z3042, Bv8_197060_nehz, Bv1_017740_gzti, Bv4_078080_qjtq, Bv5_116800_tssy, Bv4_080950_mxfp, Bv3_070380_swyn, Bv_016460_yyir, Bv5_101760_qhzw, Bv8_182130_qwne, Bv5_099170_tadr, Bv6_155600_ggjg, Bv9_224660_qodi, Bv_003190_spdt, Bv9_212150_oefj, Bv_010220_kjtm, Bv3_066780_wqpk, Bv4_096611z1281, Bv3_055381z702, Bv9_216970_pddk, Bv2_038920_jmeg, Bv8_185950_rpwf, Bv5_112140_ssiw,
Bv7_172370_kdnc, Bv2_038071z468, Bv3_059560_gjfy, Bv2_033340_mpqz, Bv_015280_xzpp, Bv4_092580_ogsa, Bv_016540_hqkc, Bv9_214900_ohnt, Bv6_127680_ukgi, Bv_007190_effr, Bv8_201581z2993, Bv1_002850_gwdi, Bv1_022330_dkcy, Bv5_110930_kxhx, Bv6_139811z1884, Bv6_150360_wzmy, Bv1_009140_xuem, Bv6_144191z2042, Bv5_115081z1634, Bv_041601z8022, Bv_014260_qhpo, Bv_013230_ipnz, Bv2_032680_imqz, Bv5_101240_qxkn, Bv4_092260_ddzu,
Bv6_149750_hpzo, Bv_008230_hsqu, Bv6_130860_nard, Bv7_173000_dxsd, Bv9_219410_nrmx, Bv6_148880_tkgf, Bv6_144510_fuip, Bv3_069741z894, Bv1_002860_ohne, Bv5_112560_pgtd, Bv9_210190_ssfk, Bv5_126091z1755, Bv5_112500_kgja, Bv2_025340_nhno, Bv6_153210_zuym, Bv4_095960_ssin, Bv8_193780_qoko, Bv8_200850_ayqu, Bv7_166030_ihkw, Bv8_189270_mezy, Bv4_090210_imfk, Bv9_221530_gqnm, Bv7_167900_stog, Bv_032100_fadt, Bv2_046320_tmaz,
Bv3_070370_hksf, Bv7_179280_esqh, Bv_008200_zqtr, Bv8_198120_tgme, Bv5_125850_cmxi, Bv6_142511z1976, Bv9_211460_ccox, Bv1_020631z256, Bv7_163190_kgqm, Bv3_057800_mynk, Bv6_141371z1924, Bv1_021130_kmjg, Bv6_136440_yjif, Bv2_029570_ksxo, Bv1_013250_fctc, Bv3_050030_wexf, Bv9_204010_gwwn, Bv3_054220_xweg, Bv7_162620_jmew, Bv2_027060_ykxn, Bv_014471z472, Bv7_158080_wxiy, Bv3_069630_nkhm, Bv4_084310_xcxr, Bv6_137770_tfzx,
Bv8_197600_wfpy, Bv5_115730_oaxt, Bv1_020690_xtxt, Bv4_085941z1067, Bv4_073120_xcti, Bv4_081970_zanj, Bv9_209141z3187, Bv7_171770_njoz, Bv2_039361z512, Bv9_220010_kdtt, Bv7_158070_naqm, Bv2_041060_zmwm, Bv3_050560_mkey, Bv1_018630_fhdo, Bv8_192640_zmkx, Bv2_026180_rqqd, Bv4_094891z1227, Bv7_171790_hnfj, Bv4_079910_ctqi, Bv4_091260_sroh, Bv9_212590_qxzj, Bv9_203290_yzmh, Bv9_214480_hmce, Bv1_000800_agef, Bv2_034350_iyxu,
Bv3_062820_ctek, Bv4_093730_jtyf, Bv2_034990_twny, Bv3_052980_yewh, Bv_005030_tfku, Bv8_188450_dxrm, Bv1_006680_yzqk, Bv7_173640_npoz, Bv8_195850_giqy, Bv6_150040_hdfh, Bv5_116400_jcwu, Bv9_220850_qfqq, Bv4_092710_gpyr, Bv9_224060_fzdc, Bv7_172800_uqiw, Bv5_116310_qfjg, Bv2_025580_frpi, Bv1_000240_ccns, Bv8_197920_ekmt, Bv6_151620_dnhd, Bv1_017300_zyop, Bv5_107471z1395, Bv3_057420_ngrs, Bv2_032970_xcsq, Bv3_060121z774,
Bv1_017470_psca, Bv4_091280_sfzp, Bv_018811z1006, Bv9_207770_iwws, Bv_028551z3013, Bv6_154031z2205, Bv7_176500_mkgx, Bv2_047720_ehez, Bv7_165400_dsce, Bv_010571z317, Bv5_101850_hnjf, Bv3_054450_ncdx, Bv3_049510_xdnw, Bv7_179060_gtmk, Bv3_048100_ikgg, Bv1_002201z6, Bv8_197690_cgew, Bv3_052340_kreu, Bv2_034860_yzmj, Bv1_021760_nnue, Bv4_070970_rcky, Bv5_101561z1327, Bv2_046271z625, Bv8_192380_nawf, Bv4_086820_cdgu,
Bv_002570_dmif, Bv7_177410_yzjh, Bv8_198160_ypsg, Bv5_107050_pdac, Bv3_067540_tgpq, Bv6_137350_ejzi, Bv5_103170_nahq, Bv9_214300_nfsx, Bv3_063681z808, Bv8_195660_pnxf, Bv6_149060_fmfu, Bv8_197210_xcjq, Bv4_092090_uadk, Bv1_019690_gzfp, Bv3_057760_cjio, Bv9_223300_ymef, Bv7_161300_twwp, Bv6_145580_sorw, Bv2_040110_zaig, Bv5_123600_cooe, Bv4_072140_wcty, Bv7_167930_jcux, Bv7_160490_knek, Bv6_144211z2048, Bv6_136200_urpg,
Bv5_116450_owjc, Bv1_022800_nczx, Bv9_205020_phfn, Bv5_114970_qhdt, Bv3_055040_usdd, Bv1_006190_tmni, Bv6_144300_miye, Bv8_183580_njos, Bv6_140560_cgzw, Bv_018201z902, Bv2_037491z443, Bv3_055220_osmq, Bv9_219000_cjze, Bv8_200690_pxgw, Bv5_125080_icuw, Bv8_199440_kipn, Bv6_128300_epwq, Bv4_078640_isux, Bv9_204430_rfkt, Bv5_102170_nscu, Bv8_192040_ttuh, Bv5_100040_jwqa, Bv_024030_mewd, Bv9_218590_cowo, Bv8_200840_giwx,
Bv1_011620_nxoz, Bv7_176400_njdy, Bv4_095820_tdqs, Bv8_188760_mjap, Bv8_193170_cnng, Bv1_021440_jixd, Bv2_032330_zomx, Bv3_048080_hfrw, Bv2_039200_zyfq, Bv8_189751z2885, Bv9_214940_guzp, Bv3_066470_ctjq, Bv1_004050_rawf, Bv4_079920_xuwp, Bv1_008320_qyiu, Bv2_033310_dpjf, Bv3_063430_uiic, Bv_008411z260, Bv7_174200_gsdp, Bv6_147800_dzua, Bv5_117890_jsjq, Bv2_032370_hhqn, Bv1_014220_jauq, Bv6_150710_cuut, Bv5_113101z1602,
Bv_002471z81, Bv_035140_ztea, Bv8_194650_ymjn, Bv_007450_ojfj, Bv5_124131z1693, Bv1_019120_yrhm, Bv7_166100_gmtn, Bv6_149290_awpt, Bv9_213740_psjj, Bv5_124150_sffh, Bv4_083900_ukck, Bv2_030250_xmqw, Bv8_195060_aerq, Bv2_032310_xjoh, Bv2_030800_gdws, Bv5_125710_fatq, Bv3_064950_qmoe, Bv4_080130_icea, Bv8_182670_eagm, Bv4_097471z1303, Bv4_085140_xced, Bv2_023540_zsgh, Bv5_098480_qyyh, Bv4_076250_qyyp, Bv9_218570_fxdy,
Bv9_211810_xraf, Bv8_198610_rfoi, Bv8_193980_tcsd, Bv9_212850_nepp, Bv2_025590_xtkd, Bv6_152410_cyoe, Bv7_179610_tysn, Bv_013940_yeqs, Bv_002340_ijoe, Bv2_045930_wxwy, Bv5_099950_wryd, Bv9_207160_wwqm, Bv8_197650_dtjf, Bv9_204100_aypi, Bv4_086180_naik, Bv3_059940_hmgk, Bv3_065370_cjkz, Bv3_056680_eiwp, Bv5_118420_dtwq, Bv3_059260_jpdh, Bv7_167160_cfkz, Bv5_123950_ikkp, Bv3_053620_gntg, Bv5_113620_mtgp, Bv3_055470_ewto,
Bv9_215240_unhn, Bv_009531z293, Bv_001761z50, Bv5_102780_qjiz, Bv5_123340_gcas, Bv8_190920_epak, Bv2_039540_ztqe, Bv2_036480_ycrz, Bv5_118930_yzhx, Bv8_192210_tktu, Bv_018320_utjh, Bv5_126110_gkfc, Bv3_059800_rjhi, Bv_011000_yzyc, Bv8_189840_zozg, Bv2_047201z659, Bv5_107150_edfn, Bv6_156411z2259, Bv3_061970_zxzr, Bv7_162161z2337, Bv9_206640_awjk, Bv3_064060_zoea, Bv2_041610_oxhi, Bv3_070410_fhdx, Bv3_057320_atdp,
Bv9_218340_sazm, Bv1_020950_rhpe, Bv5_100680_njto, Bv4_085890_rouj, Bv_003690_phky, Bv3_068721z862, Bv_001360_xcys, Bv5_110490_uyad, Bv5_118960_hiha, Bv9_225470_ayzn, Bv7_159460_iioy, Bv4_084461z1030, Bv1_003710_pzdo, Bv4_096310_dskn, Bv5_126710_cmgk, Bv6_150170_oqyr, Bv4_093601z1178, Bv2_041970_uhog, Bv7_164741z2438, Bv4_091740_nmii, Bv4_083650_mzdh, Bv3_057880_njpr, Bv4_094190_wifn, Bv7_177381z2631, Bv5_112581z1576,
Bv9_221890_dfpa, Bv4_085131z1048, Bv8_193830_nked, Bv6_150510_oyfw, Bv1_011321z79, Bv6_144410_djkd, Bv3_059550_updr, Bv7_173590_jxuy, Bv1_018690_xeqg, Bv3_050290_cugi, Bv6_152680_hjpp, Bv8_199920_tgst, Bv7_156790_fwwi, Bv2_036050_fxno, Bv_010691z322, Bv1_014341z208, Bv1_015190_coeh, Bv6_143631z2019, Bv6_138920_hmye, Bv9_209660_niof, Bv1_015390_yyjm, Bv2_033110_igzd, Bv4_093861z1188, Bv7_176850_adwu, Bv8_189460_nsct
